Ribosome 30S subunit in Halogeometricum borinquense DSM 11551

Genome GCF_000172995.2 (Euryarchaeota); 15 of 21 orthologous groups present.

- RpsB, Ribosomal protein S2 (COG0052): HBOR_RS06015 (WP_006054061.1, 268 aa)
- RpsC, Ribosomal protein S3 (COG0092): HBOR_RS04960 (WP_006053845.1, 310 aa)
- RpsD, Ribosomal protein S4 or related protein (COG0522): HBOR_RS06065 (WP_006054071.1, 175 aa)
- RpsE, Ribosomal protein S5 (COG0098): HBOR_RS05030 (WP_006053859.1, 215 aa)
- RpsG, Ribosomal protein S7 (COG0049): HBOR_RS13605 (WP_006053516.1, 204 aa)
- RpsH, Ribosomal protein S8 (COG0096): HBOR_RS05005 (WP_006053854.1, 130 aa)
- RpsI, Ribosomal protein S9 (COG0103): HBOR_RS06035 (WP_006054066.1, 132 aa)
- RpsJ, Ribosomal protein S10 (COG0051): HBOR_RS08875 (WP_013440601.1, 110 aa), HBOR_RS13575 (WP_006053510.1, 102 aa)
- RpsK, Ribosomal protein S11 (COG0100): HBOR_RS06060 (WP_006054070.1, 131 aa)
- RpsL, Ribosomal protein S12 (COG0048): HBOR_RS13610 (WP_006053517.1, 142 aa)
- RpsM, Ribosomal protein S13 (COG0099): HBOR_RS06070 (WP_006054072.1, 172 aa)
- RpsN, Ribosomal protein S14 (COG0199): HBOR_RS05000 (WP_006053853.1, 58 aa)
- RpsO, Ribosomal protein S15P/S13E (COG0184): HBOR_RS10095 (WP_006056888.1, 154 aa)
- RpsQ, Ribosomal protein S17 (COG0186): HBOR_RS04975 (WP_006053848.1, 108 aa)
- RpsS, Ribosomal protein S19 (COG0185): HBOR_RS04950 (WP_006053843.1, 141 aa)
Not found in this genome: RpsA (COG0539), RpsF (COG0360), RpsP (COG0228), RpsR (COG0238), RpsT (COG0268), RpsU (COG0828)
